Organism: Saccharomyces cerevisiae x Saccharomyces kudriavzevii VIN7. Proteins placed by automatic annotation (unreviewed entries).

Sub-pathway: 5-aminolevulinate from glycine
Step 1 of 1: 5-aminolevulinate synthase (EC 2.3.1.37). Genes: VIN7_0941 (H0GE74), VIN7_6324 (H0GSY8)
  succinyl-CoA + glycine + H(+) = 5-aminolevulinate + CO2 + CoA [RHEA:12921]

Sub-pathway: coproporphyrinogen-III from 5-aminolevulinate
Step 1 of 4: porphobilinogen synthase (EC 4.2.1.24). Genes: VIN7_1771 (H0GGA9), VIN7_7133 (H0GUV0)
  2 5-aminolevulinate = porphobilinogen + 2 H2O + H(+) [RHEA:24064]
Step 4 of 4: uroporphyrinogen decarboxylase (EC 4.1.1.37). Genes: VIN7_0776 (H0GE09)
  uroporphyrinogen III + 4 H(+) = coproporphyrinogen III + 4 CO2 [RHEA:19865]
  uroporphyrinogen I + 4 H(+) = coproporphyrinogen I + 4 CO2 [RHEA:31239]

Sub-pathway: protoporphyrin-IX from protoporphyrinogen-IX
Step 1 of 1: protoporphyrinogen oxidase (EC 1.3.3.4). Genes: VIN7_1300 (H0GF00), VIN7_6660 (H0GTR7)
  protoporphyrinogen IX + 3 O2 = protoporphyrin IX + 3 H2O2 [RHEA:25576]

Not placed at a step:
Other members. Genes: VIN7_0773 (H0GE06), VIN7_4680 (H0GNY2), VIN7_5962 (H0GS49), VIN7_6164 (H0GSL4), VIN7_10632 (H0H2Q1)

Pathway: protoporphyrin-IX biosynthesis (porphyrin-containing compound metabolism) in Saccharomyces cerevisiae x Saccharomyces kudriavzevii VIN7.
